Organism: Psittacicella hinzii. Proteins placed by automatic annotation (unreviewed entries).

Sub-pathway: ppGpp from GDP
Step 1 of 1: guanosine-3',5'-bis(diphosphate) 3'-diphosphatase (EC 3.1.7.2). Genes: CKF54_07830 (A0A3A1Y1F7), CKF58_04225 (A0A3A1YMM0)
  guanosine 3',5'-bis(diphosphate) + H2O = GDP + diphosphate + H(+) [RHEA:14253]

Pathway: ppGpp biosynthesis (purine metabolism) in Psittacicella hinzii.
